Murein Recycling in Alkalispirochaeta americana ASpG1
Subsystem of EMBL GEMs Alkalispirochaeta americana ASpG1, a genome-scale metabolic model of Alkalispirochaeta americana ASpG1. It holds 16 reactions and 9 genes.
The model file names no subsystems; reactions are grouped by the subsystem or pathway that their identifiers have in BiGG, VMH, KEGG or MetaCyc, so a group may be only a fragment of its pathway.

reaction | equation | compartment | EC | gene rule | PMID
N-acetylglucosamine kinase | N-Acetyl-D-glucosamine + ATP => N-Acetyl-D-glucosamine 6-phosphate + ADP + H+ | cytosol | 2.7.1.59 | - | -
Murein D,D-endopeptidase (murein4px4px4p) (periplasm) | H2O + Three disacharide linked murein units (tetrapeptide crosslinked tetrapeptide (A2pm->D-ala) & tetrapeptide corsslinked tetrapeptide (A2pm->D-ala)) (middle of chain) => Three disacharide linked murein units (tetrapeptide crosslinked tetrapeptide (A2pm->D-ala), one uncrosslinked tetrapaptide) (middle of chain) | periplasm | - | - | -
Murein lytic transglycosylase (murein4px4p4p) (periplasm) | Three disacharide linked murein units (tetrapeptide crosslinked tetrapeptide (A2pm->D-ala), one uncrosslinked tetrapaptide) (middle of chain) => N-Acetyl-D-glucosamine(anhydrous)N-Acetylmuramyl-tetrapeptide + Two disacharide linked murein units, tetrapeptide corsslinked tetrapeptide (A2pm->D-ala) (middle of chain) | periplasm | - | WP_076488899.1 | -
N-Acetyl-D-glucosamine(anhydrous)N-Acetylmuramyl-tetrapeptide amidase (periplasm) | N-Acetyl-D-glucosamine(anhydrous)N-Acetylmuramyl-tetrapeptide + H2O => L-alanine-D-glutamate-meso-2,6-diaminoheptanedioate-D-alanine + N-Acetyl-D-glucosamine(anhydrous)N-Acetylmuramic acid | periplasm | - | WP_083943660.1 | -
Tetrapeptide L,D-carboxypeptidase (periplasm) | L-alanine-D-glutamate-meso-2,6-diaminoheptanedioate-D-alanine + H2O => L-alanine-D-glutamate-meso-2,6-diaminoheptanedioate + D-Alanine | periplasm | - | - | -
Tripeptide (LalaDgluMdap) transport via ABC system (periplasm) | ATP [cytosol] + H2O [cytosol] + L-alanine-D-glutamate-meso-2,6-diaminoheptanedioate [periplasm] => L-alanine-D-glutamate-meso-2,6-diaminoheptanedioate [cytosol] + ADP [cytosol] + H+ [cytosol] + Phosphate [cytosol] | several | - | - | -
L-alanyl-gamma-D-glutamyl-meso-diaminopimelate hydrolase | L-alanine-D-glutamate-meso-2,6-diaminoheptanedioate + H2O => Meso-2,6-Diaminoheptanedioate + L-alanine-D-glutamate | cytosol | - | - | -
L-alanyl-gamma-glutamate epimerase | L-alanine-D-glutamate <=> L-alanine-L-glutamate | cytosol | 5.1.1.20 | - | -
L-alanyl-gamma-L-glutamate peptidase | L-alanine-L-glutamate + H2O => L-Alanine + L-Glutamate | cytosol | 3.4.13.18 | WP_083943624.1 | -
Murein D,D-endopeptidase (murein4px4p) (periplasm) | H2O + Two disacharide linked murein units, tetrapeptide corsslinked tetrapeptide (A2pm->D-ala) (middle of chain) => Two linked disacharide tetrapeptide murein units (uncrosslinked, middle of chain) | periplasm | - | - | -
Murein lytic transglycosylase (murein4p4p) (periplasm) | Two linked disacharide tetrapeptide murein units (uncrosslinked, middle of chain) => 2 N-Acetyl-D-glucosamine(anhydrous)N-Acetylmuramyl-tetrapeptide | periplasm | - | WP_076488899.1 | -
Murein L,D-endopeptidase (murein3px3p) (periplasm) | H2O + Two disacharide linked murein units, tripeptide crosslinked tripeptide (A2pm->A2pm) (middle of chain) => Two linked disacharide tripeptide murein units (uncrosslinked, middle of chain) | periplasm | - | WP_076488517.1 or WP_076488638.1 or WP_076488810.1 or WP_076489286.1 or WP_076489539.1 or WP_083943677.1 | -
Murein lytic transglycosylase (murein3p3p) (periplasm) | Two linked disacharide tripeptide murein units (uncrosslinked, middle of chain) => 2 N-Acetyl-D-glucosamine(anhydrous)N-Acetylmuramyl-tripeptide | periplasm | - | WP_076488899.1 | -
N-Acetyl-D-glucosamine(anhydrous)N-Acetylmuramyl-tripeptide amidase (periplasm) | N-Acetyl-D-glucosamine(anhydrous)N-Acetylmuramyl-tripeptide + H2O => L-alanine-D-glutamate-meso-2,6-diaminoheptanedioate + N-Acetyl-D-glucosamine(anhydrous)N-Acetylmuramic acid | periplasm | - | WP_083943660.1 | -
Murein L,D-endopeptidase (murein5px3p) (periplasm) | H2O + Two disacharide linked murein units, pentapeptide corsslinked tripeptide (A2pm->A2pm) (middle of chain) => Two linked disacharide pentapeptide and tripeptide murein units (uncrosslinked, middle of chain) | periplasm | - | WP_076488517.1 or WP_076488638.1 or WP_076488810.1 or WP_076489286.1 or WP_076489539.1 or WP_083943677.1 | -
Murein lytic transglycosylase (murein4p3p) (periplasm) | Two linked disacharide tetrapeptide and tripeptide murein units (uncrosslinked, middle of chain) => N-Acetyl-D-glucosamine(anhydrous)N-Acetylmuramyl-tripeptide + N-Acetyl-D-glucosamine(anhydrous)N-Acetylmuramyl-tetrapeptide | periplasm | - | WP_076488899.1 | -